MapMan bin: Protein modification > lipidation > Cys-linked S-acylation > protein S-acyltransferase
Species: Quercus lobata
Database: MapMan bin assignment (PLAZA 5.0)
Identifier: 18.3.3.1
Parent bin: Protein modification > lipidation > Cys-linked S-acylation

Genes assigned to this bin (2):
- QL11p027300
- QL02p090736
